Lysine metabolism in Kluyvera cryocrescens NBRC 102467
Subsystem of AGORA2 Kluyvera cryocrescens NBRC 102467, a genome-scale metabolic model of Kluyvera cryocrescens NBRC 102467, version 2.01. It holds 8 reactions and 7 genes.
Reactions are grouped by the subsystem they have in other AGORA2 strains.

reaction | equation | compartment | EC | gene rule | PMID
L2A6ODs: L-2-Amino-6-oxopimelate conversion to 2,3,4,5-Tetrahydrodipicolinate (spontaneous) | L-2-Amino-6-oxopimelate → H2O + H+ + 2,3,4,5-Tetrahydrodipicolinate | cytoplasm | - | - | -
THDPS: tetrahydrodipicolinate succinylase | H2O + Succinyl-CoA + 2,3,4,5-Tetrahydrodipicolinate → CoA + N-Succinyl-2-L-amino-6-oxoheptanedioate | cytoplasm | 2.3.1.117 | dapD [KCR01S_RS09440] | -
SDPTA: succinyldiaminopimelate transaminase | 2-Oxoglutarate + N-Succinyl-LL-2,6-diaminoheptanedioate ⇌ L-glutamate + N-Succinyl-2-L-amino-6-oxoheptanedioate | cytoplasm | 2.6.1.17 | argD [KCR01S_RS09765] | -
SDPDS: succinyl-diaminopimelate desuccinylase | H2O + N-Succinyl-LL-2,6-diaminoheptanedioate → LL-2,6-Diaminoheptanedioate + Succinate | cytoplasm | 3.5.1.18 | dapE [KCR01S_RS11925] | -
DAPE: diaminopimelate epimerase | LL-2,6-Diaminoheptanedioate ⇌ meso-2,6-Diaminoheptanedioate | cytoplasm | 5.1.1.7 | dapF [KCR01S_RS16140] | -
DAPDC: diaminopimelate decarboxylase | meso-2,6-Diaminoheptanedioate + H+ → CO2 + L-lysine | cytoplasm | 4.1.1.20 | lysA [KCR01S_RS12775] | -
LYSAM: Lysine 2,3-aminomutase (EC 5.4.3.2) | L-lysine ⇌ (3S)-3,6-Diaminohexanoate | cytoplasm | 5.4.3.2 | epmB [KCR01S_RS17230] | -
LYSDC: lysine decarboxylase | H+ + L-lysine → 1,5-Diaminopentane + CO2 | cytoplasm | 4.1.1.18 | ldcC [KCR01S_RS09540] | -